# Pyruvate metabolism - Agromyces intestinalis
KEGG pathway ail00620
Organism: Agromyces intestinalis (Prokaryotes > Bacteria > Actinomycetota > Agromyces)
Projected from a reference pathway through KEGG orthologs, so not all of it need apply to this organism.
Only part of this genome's gene assignments is listed here.
Class: Metabolism > Carbohydrate metabolism

[Pyruvate oxidation, pyruvate => acetyl-CoA (module M00307, complete in this genome)]
1) Pyruvate + Thiamin diphosphate => 2-(alpha-Hydroxyethyl)thiamine diphosphate. Pyruvate + Thiamin diphosphate <=> 2-(alpha-Hydroxyethyl)thiamine diphosphate + CO2 (R00014, EC 1.2.4.1). Catalysed by pyruvate dehydrogenase E1 component: aceE (FLP10_00475).
2) 2-(alpha-Hydroxyethyl)thiamine diphosphate + Enzyme N6-(lipoyl)lysine <=> [Dihydrolipoyllysine-residue acetyltransferase] S-acetyldihydrolipoyllysine + Thiamin diphosphate (R03270, EC 1.2.4.1). Catalysed by pyruvate dehydrogenase E1 component: aceE.
3) [Dihydrolipoyllysine-residue acetyltransferase] S-acetyldihydrolipoyllysine <=> Acetyl-CoA + Enzyme N6-(dihydrolipoyl)lysine. Acetyl-CoA + Enzyme N6-(dihydrolipoyl)lysine <=> CoA + [Dihydrolipoyllysine-residue acetyltransferase] S-acetyldihydrolipoyllysine (R02569, EC 2.3.1.12). Catalysed by pyruvate dehydrogenase E2 component (dihydrolipoyllysine-residue acetyltransferase): sucB (FLP10_00385).
  Alternative to steps 1-3: Pyruvate => Acetyl-CoA. Pyruvate + CoA + NAD+ <=> Acetyl-CoA + CO2 + NADH + H+ (R00209, EC 1.2.1.104). Catalysed by pyruvate dehydrogenase E1 component: aceE; dihydrolipoyl dehydrogenase: lpdA (FLP10_00380), lpdA (FLP10_10320); pyruvate dehydrogenase E2 component (dihydrolipoyllysine-residue acetyltransferase): sucB.
4) Enzyme N6-(dihydrolipoyl)lysine <=> Enzyme N6-(lipoyl)lysine. Enzyme N6-(dihydrolipoyl)lysine + NAD+ <=> Enzyme N6-(lipoyl)lysine + NADH + H+ (R07618, EC 1.8.1.4). Catalysed by dihydrolipoyl dehydrogenase: lpdA.

[Further reactions]
  Phosphoenolpyruvate => Pyruvate. ATP + Pyruvate <=> ADP + Phosphoenolpyruvate (R00200, EC 2.7.1.40). Catalysed by pyruvate kinase: FLP10_12935.
  Acetyl phosphate => Acetate. Acetyl phosphate + H2O <=> Acetate + Orthophosphate (R00317, EC 3.6.1.7). Catalysed by acylphosphatase: FLP10_05985.
  Acetate <=> Acetyl adenylate. ATP + Acetate <=> Diphosphate + Acetyl adenylate (R00316, EC 6.2.1.1). Catalysed by acetyl-CoA synthetase: acs (FLP10_03880), acs (FLP10_09880).
  Acetyl adenylate <=> Acetyl-CoA. Acetyl adenylate + CoA <=> AMP + Acetyl-CoA (R00236, EC 6.2.1.1). Catalysed by acetyl-CoA synthetase: acs.
  Acetyl-CoA => (S)-Malate. (S)-Malate + CoA <=> Acetyl-CoA + H2O + Glyoxylate (R00472, EC 2.3.3.9). Catalysed by malate synthase: aceB (FLP10_05870).
  Pyruvate => Acetate. Pyruvate + Ubiquinone + H2O <=> Acetate + Ubiquinol + CO2 (R03145, EC 1.2.5.1). Catalysed by pyruvate dehydrogenase (quinone): poxB (FLP10_00560).
  Acetyl-CoA => alpha-Isopropylmalate. alpha-Isopropylmalate + CoA <=> Acetyl-CoA + 3-Methyl-2-oxobutanoic acid + H2O (R01213, EC 2.3.3.13). Catalysed by 2-isopropylmalate synthase: leuA (FLP10_00950).
  Phosphoenolpyruvate => Pyruvate. Nucleoside triphosphate + Pyruvate <=> NDP + Phosphoenolpyruvate (R02320, EC 2.7.1.40). Catalysed by pyruvate kinase: FLP10_12935.
  Oxaloacetate <=> Phosphoenolpyruvate. GTP + Oxaloacetate <=> GDP + Phosphoenolpyruvate + CO2 (R00431, EC 4.1.1.32). Catalysed by phosphoenolpyruvate carboxykinase (GTP): FLP10_03720.
  Oxaloacetate <=> Phosphoenolpyruvate. ITP + Oxaloacetate <=> IDP + Phosphoenolpyruvate + CO2 (R00726, EC 4.1.1.32). Catalysed by phosphoenolpyruvate carboxykinase (GTP): FLP10_03720.
  (S)-Lactate <=> Pyruvate. (S)-Lactate + NAD+ <=> Pyruvate + NADH + H+ (R00703, EC 1.1.1.27). Catalysed by L-lactate dehydrogenase: FLP10_12910.
  Ethanol <=> Acetaldehyde. Ethanol + NAD+ <=> Acetaldehyde + NADH + H+ (R00754, EC 1.1.1.1). Catalysed by alcohol dehydrogenase, propanol-preferring: adhP (FLP10_10380).

[Modules complete in this genome]
  Pyruvate oxidation, pyruvate => acetyl-CoA (M00307)
